A KEGG organism pathway
Organism: Rhinopithecus roxellana (golden snub-nosed monkey) (Eukaryotes > Animals > Mammals > Primates)
Projected from a reference pathway through KEGG orthologs, so not all of it need apply to this organism.

## Interactions and regulation (reference wiring, genes placed by orthology)
EGF activates EGFR, the complex of ERBB2 + EGFR and the complex of EGFR + ERBB3.
The complex of ERBB2 + EGFR activates JAK1/JAK2, SRC/115895854 [SRC], GAB1, PLCG1/PLCG2 and SHC1/SHC3/SHC4.
SRC/115895854 [SRC] activates STAT3 by phosphorylation.
JAK1/JAK2 activates STAT3 by phosphorylation.
STAT3 binds STAT3.
GAB1 activates PIK3CD group (PIK3CD, PIK3CB, PIK3CA, PIK3R3, PIK3R1, PIK3R2).
PIK3CD group activates Phosphatidylinositol-3,4,5-trisphosphate.
Phosphatidylinositol-3,4,5-trisphosphate activates AKT3 group (AKT3, AKT1, AKT2, 115893905 [AKT]).
AKT3 group activates MTOR by phosphorylation.
AKT3 group inhibits BAD, GSK3B and FOXO3 by phosphorylation.
FOXO3 induces expression of BCL2L11.
MTOR activates RPS6KB1/RPS6KB2 by phosphorylation.
MTOR inhibits EIF4EBP1 by phosphorylation.
RPS6KB1/RPS6KB2 activates RPS6/104668286 [RP-S6e]/115892949 [RP-S6e].
EIF4EBP1 inhibits EIF4E2/EIF4E/EIF4E1B.
SHC1/SHC3/SHC4 activates GRB2.
GRB2 activates SOS1/SOS2.
SOS1/SOS2 activates HRAS/KRAS/NRAS.
HRAS/KRAS/NRAS activates BRAF/RAF1/ARAF.
BRAF/RAF1/ARAF activates MAP2K1/MAP2K2 by phosphorylation.
MAP2K1/MAP2K2 activates MAPK1/MAPK3 by phosphorylation.
MAPK1/MAPK3 inhibits BCL2L11 by phosphorylation.
BCL2L11 activates BAX.
BCL2L11 inhibits BCL2L1 and BCL2.
BCL2L1 inhibits BAX.
BCL2 inhibits BAX.
PLCG1/PLCG2 activates Diacylglycerol.
Diacylglycerol activates PRKCA/PRKCB/PRKCG.
PRKCA/PRKCB/PRKCG indirectly activates BRAF/RAF1/ARAF.
EGFR activates JAK1/JAK2, SRC/115895854 [SRC], GAB1, PLCG1/PLCG2 and SHC1/SHC3/SHC4.
The complex of EGFR + ERBB3 activates JAK1/JAK2, SRC/115895854 [SRC], GAB1, PLCG1/PLCG2 and SHC1/SHC3/SHC4.
TGFA activates EGFR, the complex of ERBB2 + EGFR and the complex of EGFR + ERBB3.
Gefitinib (JP19/USAN/INN) inhibits EGFR (this link is lost in the disease state).
Erlotinib (INN) inhibits EGFR (this link is lost in the disease state).
NRG1/NRG2 activates the complex of EGFR + ERBB3 and the complex of ERBB3 + ERBB2.
The complex of ERBB3 + ERBB2 activates JAK1/JAK2, SRC/115895854 [SRC], GAB1, PLCG1/PLCG2 and SHC1/SHC3/SHC4.
PTEN inhibits Phosphatidylinositol-3,4,5-trisphosphate (this link is lost in the disease state).
HGF activates the complex of MET + ERBB3 and MET.
MET activates ERBB3 by phosphorylation.
MET activates JAK1/JAK2, SRC/115895854 [SRC], GAB1, PLCG1/PLCG2 and SHC1/SHC3/SHC4.
The complex of MET + ERBB3 activates JAK1/JAK2, SRC/115895854 [SRC], GAB1, PLCG1/PLCG2 and SHC1/SHC3/SHC4.
IGF1 activates IGF1R.
IGF1R activates JAK1/JAK2, SRC/115895854 [SRC], GAB1, PLCG1/PLCG2 and SHC1/SHC3/SHC4.
VEGFA activates KDR.
KDR activates JAK1/JAK2, SRC/115895854 [SRC], GAB1, PLCG1/PLCG2 and SHC1/SHC3/SHC4.
PDGFA group (PDGFA, PDGFB, PDGFD, PDGFC) activates PDGFRA/PDGFRB.
PDGFRA/PDGFRB activates JAK1/JAK2, SRC/115895854 [SRC], GAB1, PLCG1/PLCG2 and SHC1/SHC3/SHC4.
NF1 inhibits HRAS/KRAS/NRAS (this link is lost in the disease state).
FGF2 activates FGFR2/FGFR3.
FGFR2/FGFR3 activates JAK1/JAK2, SRC/115895854 [SRC], GAB1, PLCG1/PLCG2 and SHC1/SHC3/SHC4.
GAS6 activates AXL.
AXL activates JAK1/JAK2, SRC/115895854 [SRC], GAB1, PLCG1/PLCG2 and SHC1/SHC3/SHC4.
IL6 activates IL6R.
IL6R activates JAK1/JAK2, SRC/115895854 [SRC], GAB1, PLCG1/PLCG2 and SHC1/SHC3/SHC4.

## Genes
PIK3CD (104663050): phosphatidylinositol 4,5-bisphosphate 3-kinase catalytic subunit delta isoform isoform X1 [K00922; EC 2.7.1.153]
PIK3CB (104665061): phosphatidylinositol 4,5-bisphosphate 3-kinase catalytic subunit beta isoform isoform X1 [K00922; EC 2.7.1.153]
PIK3CA (104670605): phosphatidylinositol 4,5-bisphosphate 3-kinase catalytic subunit alpha isoform [K00922; EC 2.7.1.153]
PTEN (104675158): phosphatidylinositol 3,4,5-trisphosphate 3-phosphatase and dual-specificity protein phosphatase PTEN isoform X1 [K01110; EC 3.1.3.16, 3.1.3.48, 3.1.3.67]
PLCG1 (104672220): 1-phosphatidylinositol 4,5-bisphosphate phosphodiesterase gamma-1 isoform X1 [K01116; EC 3.1.4.11]
BAD (104673141): bcl2-associated agonist of cell death [K02158]
BAX (104666540): apoptosis regulator BAX isoform X1 [K02159]
BCL2 (104682248): apoptosis regulator Bcl-2 isoform X1 [K02161]
PIK3R3 (104662124): phosphatidylinositol 3-kinase regulatory subunit gamma [K02649]
PIK3R1 (104675620): phosphatidylinositol 3-kinase regulatory subunit alpha isoform X1 [K02649]
PIK3R2 (104680672): phosphatidylinositol 3-kinase regulatory subunit beta [K02649]
PRKCA (104675428): protein kinase C alpha type isoform X1 [K02677; EC 2.7.11.13]
HRAS (104654600): GTPase HRas isoform X1 [K02833]
RPS6 (104664248): 40S ribosomal protein S6 [K02991]
104668286: small subunit ribosomal protein S6e [K02991]
115892949: small subunit ribosomal protein S6e [K02991]
GSK3B (104680990): glycogen synthase kinase-3 beta isoform X1 [K03083; EC 2.7.11.26]
SOS1 (104663024): son of sevenless homolog 1 isoform X1 [K03099]
SOS2 (104682751): son of sevenless homolog 2 isoform X1 [K03099]
EIF4E2 (104655162): eukaryotic translation initiation factor 4E type 2 isoform X1 [K03259]
EIF4E (104664097): eukaryotic translation initiation factor 4E [K03259]
EIF4E1B (104680439): eukaryotic translation initiation factor 4E type 1B [K03259]
EGF (104682421): pro-epidermal growth factor isoform X1 [K04357]
PDGFA (104664975): platelet-derived growth factor subunit A isoform X1 [K04359]
EGFR (104675886): LOW QUALITY PROTEIN: epidermal growth factor receptor [K04361; EC 2.7.10.1]
PDGFRA (104658857): platelet-derived growth factor receptor alpha isoform X1 [K04363; EC 2.7.10.1]
GRB2 (104681311): growth factor receptor-bound protein 2 [K04364]
BRAF (104659700): serine/threonine-protein kinase B-raf isoform X2 [K04365; EC 2.7.11.1]
RAF1 (104673299): RAF proto-oncogene serine/threonine-protein kinase isoform X2 [K04366; EC 2.7.11.1]
MAP2K1 (104662575): dual specificity mitogen-activated protein kinase kinase 1 [K04368; EC 2.7.12.2]
MAP2K2 (104665487): dual specificity mitogen-activated protein kinase kinase 2 [K04369; EC 2.7.12.2]
MAPK1 (104676897): mitogen-activated protein kinase 1 [K04371; EC 2.7.11.24]
MAPK3 (104681150): LOW QUALITY PROTEIN: mitogen-activated protein kinase 3 [K04371; EC 2.7.11.24]
JAK2 (104665700): tyrosine-protein kinase JAK2 isoform X1 [K04447; EC 2.7.10.2]
AKT3 (104654186): RAC-gamma serine/threonine-protein kinase isoform X1 [K04456; EC 2.7.11.1]
AKT1 (104673041): RAC-alpha serine/threonine-protein kinase [K04456; EC 2.7.11.1]
AKT2 (104676121): RAC-beta serine/threonine-protein kinase isoform X1 [K04456; EC 2.7.11.1]
115893905: RAC-gamma serine/threonine-protein kinase isoform X1 [K04456; EC 2.7.11.1]
BCL2L1 (104653720): bcl-2-like protein 1 isoform X1 [K04570]
RPS6KB1 (104662932): ribosomal protein S6 kinase beta-1 isoform X1 [K04688; EC 2.7.11.1]
RPS6KB2 (104664740): ribosomal protein S6 kinase beta-2 isoform X1 [K04688; EC 2.7.11.1]
STAT3 (104680286): signal transducer and activator of transcription 3 isoform X3 [K04692]
IL6R (104663493): interleukin-6 receptor subunit alpha isoform X1 [K05055]
ERBB2 (104674848): receptor tyrosine-protein kinase erbB-2 [K05083; EC 2.7.10.1]
ERBB3 (104673694): receptor tyrosine-protein kinase erbB-3 isoform X1 [K05084; EC 2.7.10.1]
IGF1R (104677192): insulin-like growth factor 1 receptor isoform X1 [K05087; EC 2.7.10.1]
PDGFRB (104670408): platelet-derived growth factor receptor beta [K05089; EC 2.7.10.1]
FGFR2 (104675847): fibroblast growth factor receptor 2 isoform X3 [K05093; EC 2.7.10.1]
FGFR3 (104678934): fibroblast growth factor receptor 3 isoform X1 [K05094; EC 2.7.10.1]
KDR (104662002): vascular endothelial growth factor receptor 2 [K05098; EC 2.7.10.1]
MET (104682633): hepatocyte growth factor receptor [K05099; EC 2.7.10.1]
AXL (104676090): tyrosine-protein kinase receptor UFO isoform X1 [K05115; EC 2.7.10.1]
IL6 (104675233): interleukin-6 isoform X1 [K05405]
VEGFA (104667362): vascular endothelial growth factor A isoform X1 [K05448]
PDGFD (104655283): platelet-derived growth factor D isoform X1 [K05450]
PDGFC (104658109): platelet-derived growth factor C isoform X1 [K05450]
NRG1 (104668214): pro-neuregulin-1, membrane-bound isoform isoform X5 [K05455]
NRG2 (104681858): pro-neuregulin-2, membrane-bound isoform [K05456]
IGF1 (104657459): insulin-like growth factor I isoform X1 [K05459]
HGF (104681576): hepatocyte growth factor isoform X1 [K05460]
GAS6 (104671365): growth arrest-specific 6 [K05464]
SRC (104655840): proto-oncogene tyrosine-protein kinase Src [K05704; EC 2.7.10.2]
115895854: proto-oncogene tyrosine-protein kinase Src-like [K05704; EC 2.7.10.2]
PLCG2 (104671624): 1-phosphatidylinositol 4,5-bisphosphate phosphodiesterase gamma-2 [K05859; EC 3.1.4.11]
SHC1 (104663483): SHC-transforming protein 1 isoform X1 [K06279]
MTOR (104654362): serine/threonine-protein kinase mTOR isoform X1 [K07203; EC 2.7.11.1]
EIF4EBP1 (104679650): eukaryotic translation initiation factor 4E-binding protein 1 [K07205]
KRAS (104670041): GTPase KRas isoform X1 [K07827]
NRAS (104669078): GTPase NRas [K07828]
NF1 (104678517): neurofibromin 1 [K08052]
TGFA (104661322): protransforming growth factor alpha isoform X1 [K08774]
ARAF (104664593): serine/threonine-protein kinase A-Raf [K08845; EC 2.7.11.1]
FOXO3 (104677475): forkhead box protein O3 [K09408]
GAB1 (104657016): GRB2-associated-binding protein 1 isoform X1 [K09593]
JAK1 (104668074): tyrosine-protein kinase JAK1 isoform X1 [K11217; EC 2.7.10.2]
BCL2L11 (104680402): bcl-2-like protein 11 isoform X1 [K16341]
PDGFB (104682558): platelet-derived growth factor subunit B isoform X1 [K17386]
SHC3 (104668515): SHC-transforming protein 3 isoform X1 [K17448]
SHC4 (104657941): SHC-transforming protein 4 [K17449]
FGF2 (104661758): fibroblast growth factor 2 [K18497]
PRKCB (104665907): protein kinase C beta type isoform X1 [K19662; EC 2.7.11.13]
PRKCG (104676027): protein kinase C gamma type isoform X1 [K19663; EC 2.7.11.13]

The pathway described above: EGFR tyrosine kinase inhibitor resistance - Rhinopithecus roxellana (golden snub-nosed monkey)
KEGG pathway rro01521
Class: Human Diseases > Drug resistance: antineoplastic

EGFR is a tyrosine kinase that participates in the regulation of cellular homeostasis. EGFR also serves as a stimulus for cancer growth. EGFR gene mutations and protein overexpression, both of which activate down- stream pathways, are associated with cancers, especially lung cancer. Several tyrosine kinase inhibitor (TKI) therapies against EGFR are currently administered and are initially effective in cancer patients who have EGFR mutations or aberrant activation of EGFR. However, the development of TKI resistance is common and results in the recurrence of tumors. Studies over the last decade have identified mechanisms that drive resistance to EGFR TKI treatment. Most outstanding mechanisms are: the secondary EGFR mutation (T790M), activation of alternative pathways (c-Met, HGF, AXL), aberrance of the downstream pathways (K-RAS mutations, loss of PTEN), impairment of the EGFR-TKIs-mediated apoptosis pathway (BCL2-like 11/BIM deletion polymorphism), histologic transformation, etc.
